Ribosome - Streptomyces globosus
KEGG pathway sgz03010
Organism: Streptomyces globosus (Prokaryotes > Bacteria > Actinomycetota > Streptomyces)
Derived from the reference map by orthology, which does not show that the pathway is active here.
Class: Genetic Information Processing > Translation

## Genes
  C0216_02060: 16S ribosomal RNA [K01977]
  C0216_07245: 16S ribosomal RNA [K01977]
  C0216_20365: 16S ribosomal RNA [K01977]
  C0216_22250: 16S ribosomal RNA [K01977]
  C0216_27010: 16S ribosomal RNA [K01977]
  C0216_29360: 16S ribosomal RNA [K01977]
  C0216_29400: 16S ribosomal RNA [K01977]
  C0216_02065: 23S ribosomal RNA [K01980]
  C0216_07250: 23S ribosomal RNA [K01980]
  C0216_20360: 23S ribosomal RNA [K01980]
  C0216_22245: 23S ribosomal RNA [K01980]
  C0216_27005: 23S ribosomal RNA [K01980]
  C0216_29355: 23S ribosomal RNA [K01980]
  C0216_29395: 23S ribosomal RNA [K01980]
  rrf (C0216_02070): 5S ribosomal RNA [K01985]
  rrf (C0216_07255): 5S ribosomal RNA [K01985]
  rrf (C0216_20355): 5S ribosomal RNA [K01985]
  rrf (C0216_22240): 5S ribosomal RNA [K01985]
  rrf (C0216_27000): 5S ribosomal RNA [K01985]
  rrf (C0216_29350): 5S ribosomal RNA [K01985]
  rrf (C0216_29390): 5S ribosomal RNA [K01985]
  C0216_22965: 30S ribosomal protein S1 [K02945]
  rpsB (C0216_06835): 30S ribosomal protein S2 [K02967]
  C0216_02945: 30S ribosomal protein S3 [K02982]
  C0216_20915: 30S ribosomal protein S4 [K02986]
  C0216_03005: 30S ribosomal protein S5 [K02988]
  C0216_30430: 30S ribosomal protein S6 [K02990]
  C0216_02845: 30S ribosomal protein S7 [K02992]
  C0216_02990: 30S ribosomal protein S8 [K02994]
  C0216_03085: 30S ribosomal protein S9 [K02996]
  C0216_02910: 30S ribosomal protein S10 [K02946]
  C0216_03050: 30S ribosomal protein S11 [K02948]
  C0216_02840: 30S ribosomal protein S12 [K02950]
  C0216_03045: 30S ribosomal protein S13 [K02952]
  C0216_02980: type Z 30S ribosomal protein S14 [K02954]
  C0216_12200: 30S ribosomal protein S14 [K02954]
  C0216_07195: 30S ribosomal protein S15 [K02956]
  C0216_06750: 30S ribosomal protein S16 [K02959]
  C0216_02960: 30S ribosomal protein S17 [K02961]
  rpsR (C0216_12225): 30S ribosomal protein S18 [K02963]
  rpsR (C0216_30420): 30S ribosomal protein S18 [K02963]
  C0216_02935: 30S ribosomal protein S19 [K02965]
  C0216_25320: 30S ribosomal protein S20 [K02968]
  C0216_02800: 50S ribosomal protein L1 [K02863]
  C0216_02930: 50S ribosomal protein L2 [K02886]
  C0216_02915: 50S ribosomal protein L3 [K02906]
  C0216_02920: 50S ribosomal protein L4 [K02926]
  C0216_02975: 50S ribosomal protein L5 [K02931]
  C0216_02995: 50S ribosomal protein L6 [K02933]
  C0216_30415: 50S ribosomal protein L9 [K02939]
  C0216_02810: 50S ribosomal protein L10 [K02864]
  rplK (C0216_02795): 50S ribosomal protein L11 [K02867]
  C0216_02815: 50S ribosomal protein L7/L12 [K02935]
  C0216_03080: 50S ribosomal protein L13 [K02871]
  C0216_02965: 50S ribosomal protein L14 [K02874]
  C0216_03015: 50S ribosomal protein L15 [K02876]
  C0216_02950: 50S ribosomal protein L16 [K02878]
  C0216_03060: 50S ribosomal protein L17 [K02879]
  C0216_03000: 50S ribosomal protein L18 [K02881]
  C0216_06770: 50S ribosomal protein L19 [K02884]
  C0216_21415: 50S ribosomal protein L20 [K02887]
  rplU (C0216_25470): 50S ribosomal protein L21 [K02888]
  C0216_02940: 50S ribosomal protein L22 [K02890]
  C0216_02925: 50S ribosomal protein L23 [K02892]
  C0216_02970: 50S ribosomal protein L24 [K02895]
  C0216_27460: 50S ribosomal protein L25 [K02897]
  C0216_25465: 50S ribosomal protein L27 [K02899]
  rpmB (C0216_06605): 50S ribosomal protein L28 [K02902]
  rpmB (C0216_12205): 50S ribosomal protein L28 [K02902]
  C0216_02955: 50S ribosomal protein L29 [K02904]
  C0216_03010: 50S ribosomal protein L30 [K02907]
  rpmE (C0216_05620): 50S ribosomal protein L31 [K02909]
  C0216_12215: 50S ribosomal protein L31 [K02909]
  C0216_06640: 50S ribosomal protein L32 [K02911]
  rpmF (C0216_08165): 50S ribosomal protein L32 [K02911]
  rpmG (C0216_02745): 50S ribosomal protein L33 [K02913]
  rpmG (C0216_12210): 50S ribosomal protein L33 [K02913]
  C0216_30555: 50S ribosomal protein L34 [K02914]
  C0216_21420: 50S ribosomal protein L35 [K02916]
  C0216_03040: 50S ribosomal protein L36 [K02919]
